Biotin metabolism - Dreissena polymorpha (zebra mussel)
KEGG pathway dpol00780
Organism: Dreissena polymorpha (zebra mussel) (Eukaryotes > Animals > other Protostomes > Mollusks)
Derived from the reference map by orthology, which does not show that the pathway is active here.
Class: Metabolism > Metabolism of cofactors and vitamins

Biotin (vitamin H or vitamin B7) is the essential cofactor of biotin-dependent carboxylases, such as pyruvate carboxylase and acetyl-CoA carboxylase. Mammals cannot synthesize biotin, while in bacteria, fungi, and plants it is synthesized from pimelate thioester through different pathways. In E. coli and many organisms, pimelate thioester is derived from malonyl-ACP. The pathway starts with the methylation to malonyl-ACP methyl ester, followed by the fatty acid chain elongation cycle to form pimeloyl-ACP methyl ester, which is then demethylated to form pimeloyl-ACP. Pimeloyl-ACP is converted to biotin through the final four steps in the biotin bicyclic ring assembly, which are conserved among biotin-producing organisms. In B. subtilis, biotin is derived from pimeloyl-ACP formed by oxidative cleavage of long-chain acyl-ACPs. Some bacteria synthesize biotin from pimeloyl-CoA derived from pimelate. Biotin is covalently attached to biotin-dependent carboxylase by biotin protein ligase, also known as holocarboxylase synthase in mammals, to form an active holocarboxylase. After degradation of the biotinylated carboxylase into biocytin, it is further degraded by biotinidase to release free biotin, which is recycled in holocarboxylase synthesis. Biotin is catabolized by beta-oxidation of the valeric acid side chain or oxidation of sulfur in the heterocyclic ring.

Reactions
* Malonyl-[acp] methyl ester => 3-Ketoglutaryl-[acp] methyl ester. Malonyl-[acp] methyl ester + Malonyl-[acyl-carrier protein] <=> 3-Ketoglutaryl-[acp] methyl ester + CO2 + Acyl-carrier protein (R10115, EC 2.3.1.179). Catalysed by 3-oxoacyl-[acyl-carrier-protein] synthase II: 127835930.
* Glutaryl-[acp] methyl ester => 3-Ketopimeloyl-[acp] methyl ester. Glutaryl-[acp] methyl ester + Malonyl-[acyl-carrier protein] <=> 3-Ketopimeloyl-[acp] methyl ester + CO2 + Acyl-carrier protein (R10119, EC 2.3.1.179). Catalysed by 3-oxoacyl-[acyl-carrier-protein] synthase II: 127835930.
* Biotin => Biotinyl-5'-AMP. ATP + Biotin <=> Diphosphate + Biotinyl-5'-AMP (R01074, EC 6.3.4.10, 6.3.4.11, 6.3.4.15, 6.3.4.9). Catalysed by biotin---protein ligase: 127852785.
* Biotinyl-5'-AMP => Holo-[carboxylase]. Biotinyl-5'-AMP + Apo-[carboxylase] <=> AMP + Holo-[carboxylase] (R05145, EC 6.3.4.10, 6.3.4.11, 6.3.4.15, 6.3.4.9). Catalysed by biotin---protein ligase: 127852785.
* Biocytin => L-Lysine + Biotin. Biocytin + H2O <=> Biotin + L-Lysine (R01077, EC 3.5.1.12). Catalysed by biotinidase: 127869322, 127831737, 127875148.
